Pathway: Lysine degradation - Marinobacterium aestuarii
KEGG pathway mars00310
Organism: Marinobacterium aestuarii (Prokaryotes > Bacteria > other Gammaproteobacteria > Marinobacterium)
Genes are placed on KEGG's reference pathway by orthology. The organism may not use every step.
Class: Metabolism > Amino acid metabolism

Reactions:
  5-Oxopentanoate <=> Glutarate. 5-Oxopentanoate + NAD+ + H2O <=> Glutarate + NADH + H+ (R02401, EC 1.2.1.20). Catalysed by succinate-semialdehyde dehydrogenase / glutarate-semialdehyde dehydrogenase: gabD (A8C75_14785), gabD (A8C75_19515), A8C75_20805.
  (S)-2-Hydroxyglutarate => 2-Oxoglutarate. (S)-2-Hydroxyglutarate + Quinone <=> 2-Oxoglutarate + Hydroquinone (R12217, EC 1.1.5.13). Catalysed by (S)-2-hydroxyglutarate dehydrogenase: A8C75_12065.
  Glutarate => Glutaryl-CoA. Glutarate + Succinyl-CoA <=> Glutaryl-CoA + Succinate (R13035, EC 2.8.3.-). Catalysed by glutaryl-CoA transferase: A8C75_15815.
  Glutaryl-CoA => Crotonoyl-CoA. Glutaryl-CoA + Electron-transferring flavoprotein <=> Crotonoyl-CoA + Reduced electron-transferring flavoprotein + CO2 (R02488, EC 1.3.8.6). Catalysed by glutaryl-CoA dehydrogenase: A8C75_15810.
  Crotonoyl-CoA => (S)-3-Hydroxybutanoyl-CoA. (S)-3-Hydroxybutanoyl-CoA <=> Crotonoyl-CoA + H2O (R03026, EC 4.2.1.17). Catalysed by enoyl-CoA hydratase: A8C75_10085; 3-hydroxyacyl-CoA dehydrogenase / enoyl-CoA hydratase / 3-hydroxybutyryl-CoA epimerase / enoyl-CoA isomerase: A8C75_13725, A8C75_18705.
  (S)-3-Hydroxybutanoyl-CoA <=> Acetoacetyl-CoA. (S)-3-Hydroxybutanoyl-CoA + NAD+ <=> Acetoacetyl-CoA + NADH + H+ (R01975, EC 1.1.1.35). Catalysed by 3-hydroxyacyl-CoA dehydrogenase / enoyl-CoA hydratase / 3-hydroxybutyryl-CoA epimerase / enoyl-CoA isomerase: A8C75_13725, A8C75_18705.
  Acetoacetyl-CoA => Acetyl-CoA. 2 Acetyl-CoA <=> CoA + Acetoacetyl-CoA (R00238, EC 2.3.1.9). Catalysed by acetyl-CoA C-acetyltransferase: A8C75_22200, A8C75_10520, A8C75_06910.
  (R)-2-Hydroxyglutarate <=> 2-Oxoglutarate (R13036, EC 1.1.-.-). Catalysed by (R)-2-hydroxyglutarate dehydrogenase: A8C75_09265.
  [Dihydrolipoyllysine-residue succinyltransferase] S-glutaryldihydrolipoyllysine => Glutaryl-CoA. Glutaryl-CoA + Enzyme N6-(dihydrolipoyl)lysine <=> CoA + [Dihydrolipoyllysine-residue succinyltransferase] S-glutaryldihydrolipoyllysine (R02571, EC 2.3.1.61). Catalysed by 2-oxoglutarate dehydrogenase E2 component (dihydrolipoamide succinyltransferase): A8C75_07515.
  Enzyme N6-(dihydrolipoyl)lysine => Enzyme N6-(lipoyl)lysine. Enzyme N6-(dihydrolipoyl)lysine + NAD+ <=> Enzyme N6-(lipoyl)lysine + NADH + H+ (R07618, EC 1.8.1.4). Catalysed by dihydrolipoyl dehydrogenase: A8C75_07520.
  (S)-5-Amino-3-oxohexanoic acid => Acetoacetate + L-3-Aminobutyryl-CoA. (S)-5-Amino-3-oxohexanoic acid + Acetyl-CoA <=> L-3-Aminobutyryl-CoA + Acetoacetate (R10564, EC 2.3.1.247). Catalysed by 3-keto-5-aminohexanoate cleavage enzyme: A8C75_03770.
  D-Lysine <=> 6-Amino-2-oxohexanoate. D-Lysine + 2-Oxo acid <=> 6-Amino-2-oxohexanoate + D-Amino acid (R02851, EC 2.6.1.21). Catalysed by D-alanine transaminase: A8C75_02620.
  4-Trimethylammoniobutanal => 4-Trimethylammoniobutanoate. 4-Trimethylammoniobutanal + NAD+ + H2O <=> 4-Trimethylammoniobutanoate + NADH + H+ (R03283, EC 1.2.1.3). Catalysed by aldehyde dehydrogenase (NAD+): A8C75_18000, A8C75_11505, A8C75_00670.
  4-Trimethylammoniobutanoate => Carnitine. 4-Trimethylammoniobutanoate + 2-Oxoglutarate + Oxygen <=> Carnitine + Succinate + CO2 (R02397, EC 1.14.11.1). Catalysed by gamma-butyrobetaine dioxygenase: A8C75_16655, A8C75_21935.
